FoF1-type ATP synthase in Acidovorax carolinensis NA2

Genome GCF_002157165.1 (Betaproteobacteria); 9 of 12 orthologous groups present.

- AtpA, FoF1-type ATP synthase, alpha subunit (COG0056; EC 7.1.2.2): CBP33_RS01490 (WP_086911077.1, 517 aa)
  ATP + H2O + 4 H(+)(in) = ADP + phosphate + 5 H(+)(out)
- AtpD, FoF1-type ATP synthase, beta subunit (COG0055; EC 7.1.2.2): CBP33_RS01500 (WP_086911079.1, 468 aa)
  ATP + H2O + 4 H(+)(in) = ADP + phosphate + 5 H(+)(out)
- AtpG, FoF1-type ATP synthase, gamma subunit (COG0224; EC 7.1.2.2): CBP33_RS01495 (WP_086911078.1, 288 aa)
  ATP + H2O + 4 H(+)(in) = ADP + phosphate + 5 H(+)(out)
- AtpH, FoF1-type ATP synthase, delta subunit (COG0712; EC 7.1.2.2): CBP33_RS01485 (WP_086911076.1, 180 aa)
  ATP + H2O + 4 H(+)(in) = ADP + phosphate + 5 H(+)(out)
- AtpC, FoF1-type ATP synthase, epsilon subunit (COG0355; EC 7.1.2.2): CBP33_RS01505 (WP_086913881.1, 138 aa)
  ATP + H2O + 4 H(+)(in) = ADP + phosphate + 5 H(+)(out)
- AtpB, FoF1-type ATP synthase, membrane subunit a (COG0356; EC 7.1.2.2): CBP33_RS01470 (WP_086911075.1, 292 aa)
  ATP + H2O + 4 H(+)(in) = ADP + phosphate + 5 H(+)(out)
- AtpF, FoF1-type ATP synthase, membrane subunit b or b' (COG0711; EC 7.1.2.2): CBP33_RS01480 (WP_024813794.1, 156 aa)
  ATP + H2O + 4 H(+)(in) = ADP + phosphate + 5 H(+)(out)
- AtpE, FoF1-type ATP synthase, membrane subunit c/Archaeal/vacuolar-type H+-ATPase, subunit K (COG0636; EC 7.1.2.2): CBP33_RS01475 (WP_007847749.1, 89 aa)
  ATP + H2O + 4 H(+)(in) = ADP + phosphate + 5 H(+)(out)
- AtpI, FoF1-type ATP synthase accessory protein AtpI (COG3312; EC 7.1.2.2): CBP33_RS01465 (WP_086911074.1, 157 aa)
  ATP + H2O + 4 H(+)(in) = ADP + phosphate + 5 H(+)(out)
Not found in this genome: AtpZ (COG5336), Atp1 (COG5756), AtpR (COG5757)
